Lipid IV(A) biosynthesis in Beta vulgaris subsp. vulgaris

Class: Glycolipid biosynthesis. Proteins placed by automatic annotation (unreviewed entries).

Other members. Genes: BVRB_000710 (A0A0J8B4W9)
